One subsystem of EMBL GEMs Streptomonospora alba YIM 90003, a genome-scale metabolic model of Streptomonospora alba YIM 90003: 83 reactions and 96 genes.
The model file names no subsystems; reactions are grouped by the subsystem or pathway that their identifiers have in BiGG, VMH, KEGG or MetaCyc, so a group may be only a fragment of its pathway.

1. 5-dehydro-D-gluconate reductase, EC 1.1.1.69
   5-Dehydro-D-gluconate + H+ + Nicotinamide adenine dinucleotide phosphate - reduced <=> D-Gluconate + Nicotinamide adenine dinucleotide phosphate  (cytosol)
   Genes: WP_040276804.1

2. Gluconokinase, EC 2.7.1.12
   ATP + D-Gluconate => 6-Phospho-D-gluconate + ADP + H+  (cytosol)
   Genes: WP_040276115.1

3. Acetate-CoA ligase (ADP-forming), EC 6.2.1.13
   ATP + Coenzyme A + Propionate (n-C3:0) => ADP + Phosphate + Propanoyl-CoA  (cytosol)
   Genes: WP_040270614.1

4. 2-methylcitrate synthase, EC 2.3.3.5
   H2O + Oxaloacetate + Propanoyl-CoA => 2-Methylcitrate + Coenzyme A + H+  (cytosol)

5. 2-methylcitrate dehydratase, EC 4.2.1.79
   2-Methylcitrate => Cis-2-Methylaconitate + H2O  (cytosol)

6. 2-methylisocitrate dehydratase, EC 4.2.1.99
   Cis-2-Methylaconitate + H2O <=> Methylisocitrate  (cytosol)
   Genes: WP_040271571.1

7. Methylisocitrate lyase, EC 4.1.3.30
   Methylisocitrate <=> Pyruvate + Succinate  (cytosol)
   Genes: WP_052810218.1

8. 3-oxoacid CoA-transferase (Succinyl-CoA: 3-methylbutanoate)
   Succinyl-CoA + 3-Methylbutanoic acid <=> Succinate + Isovaleryl-CoA  (cytosol)

9. 4-methyl-2-oxopentaoate dehydrogenase (ferredoxin)
   4-Methyl-2-oxopentanoate + Coenzyme A + Ferredoxin (oxidized form 4:2) <=> CO2 + H+ + Isovaleryl-CoA + Ferredoxin (reduced form 4:2)  (cytosol)

10. 3-methyl-2-oxopentanoate dehydrogenase (ferredoxin)
   (S)-3-Methyl-2-oxopentanoate + Coenzyme A + Ferredoxin (oxidized form 4:2) <=> CO2 + H+ + 2-Methylbutanoyl-CoA + Ferredoxin (reduced form 4:2)  (cytosol)

11. Alcohol dehydrogenase (glycerol), EC 1.1.1.72
   D-Glyceraldehyde + H+ + Nicotinamide adenine dinucleotide - reduced <=> Glycerol + Nicotinamide adenine dinucleotide  (cytosol)
   Genes: WP_040271219.1

12. Glycerol kinase, EC 2.7.1.30
   ATP + Glycerol => ADP + Glycerol 3-phosphate + H+  (cytosol)
   Genes: WP_040273044.1

13. Glycerol-3-phosphatase, EC 3.1.3.21
   Glycerol 3-phosphate + H2O => Glycerol + Phosphate  (cytosol)
   Genes: WP_040273790.1

14. Alcohol dehydrogenase (butanol), EC 1.1.1, 1.1.1.-
   Nicotinamide adenine dinucleotide + Butanol <=> Butanal + H+ + Nicotinamide adenine dinucleotide - reduced  (cytosol)
   Genes: WP_040271219.1

15. Aldehyde dehydrogenase (butanal, NAD)
   Butanal + H2O + Nicotinamide adenine dinucleotide => Butyrate (n-C4:0) + 2 H+ + Nicotinamide adenine dinucleotide - reduced  (cytosol)
   Genes: WP_040270883.1 or WP_040274552.1

16. Aldehyde dehydrogenase (phenylacetaldehyde, NAD), EC 1.2.1.5
   H2O + Nicotinamide adenine dinucleotide + Phenylacetaldehyde <=> 2 H+ + Nicotinamide adenine dinucleotide - reduced + Phenylacetic acid  (cytosol)
   Genes: WP_040270415.1

17. Phenylacetate-CoA ligase, EC 6.2.1.30
   ATP + Coenzyme A + Phenylacetic acid => AMP + Phenylacetyl-CoA + Diphosphate  (cytosol)
   Genes: WP_040276248.1

18. Ring 1,2-phenylacetyl-CoA epoxidase (NADPH)
   H+ + Nicotinamide adenine dinucleotide phosphate - reduced + O2 + Phenylacetyl-CoA => H2O + Nicotinamide adenine dinucleotide phosphate + Ring 1,2-epoxyphenylacetyl-CoA  (cytosol)
   Genes: WP_040273108.1 and WP_040273112.1 and WP_040274854.1 and WP_052809726.1 and WP_084723127.1

19. Ring 1,2-epoxyphenylacetyl-CoA isomerase (oxepin-CoA forming)
   Ring 1,2-epoxyphenylacetyl-CoA <=> 2-oxepin-2(3H)-ylideneacetyl-CoA  (cytosol)
   Genes: WP_052809256.1

20. Oxepin-CoA hydrolase/ 3-oxo-5,6-dehydrosuberyl-CoA semialdehyde dehydrogenase (NADP+)
   2-oxepin-2(3H)-ylideneacetyl-CoA + 2 H2O + Nicotinamide adenine dinucleotide phosphate => 3-oxo-5,6-dehydrosuberyl-CoA + 2 H+ + Nicotinamide adenine dinucleotide phosphate - reduced  (cytosol)
   Genes: WP_040273114.1

21. 3-oxo-5,6-dehydrosuberyl-CoA thiolase, EC 2.3.1.223
   3-oxo-5,6-dehydrosuberyl-CoA + Coenzyme A => 2,3-dehydroadipyl-CoA + Acetyl-CoA  (cytosol)
   Genes: WP_040273422.1 and WP_052809256.1

22. 2,3-dehydroadipyl-CoA hydratase, EC 4.2.1.17
   2,3-dehydroadipyl-CoA + H2O <=> (3S)-3-Hydroxyadipyl-CoA  (cytosol)
   Genes: WP_052809318.1 or WP_084722991.1

23. 3-hydroxyadipyl-CoA dehydrogenase (NAD+), EC 1.1.1.35
   (3S)-3-Hydroxyadipyl-CoA + Nicotinamide adenine dinucleotide <=> H+ + Nicotinamide adenine dinucleotide - reduced + 3-Oxoadipyl-CoA  (cytosol)

24. Allantoate amidohydrolase, EC 3.5.3.9
   Allantoate + 2 H+ + 2 H2O => CO2 + 2 Ammonium + (-)-Ureidoglycolate  (cytosol)
   Genes: WP_040271846.1

25. N-acetyl-D-mannosamine kinase, EC 2.7.1.60
   N-Acetyl-D-mannosamine + ATP => N-Acetyl-D-mannosamine 6-phosphate + ADP + H+  (cytosol)

26. N-acetylmannosamine 6-phosphate epimerase, EC 5.1.3.9
   N-Acetyl-D-mannosamine 6-phosphate <=> N-Acetyl-D-glucosamine 6-phosphate  (cytosol)

27. N-acetylglucosamine-6-phosphate deacetylase, EC 3.5.1.25
   N-Acetyl-D-glucosamine 6-phosphate + H2O => Acetate + D-Glucosamine 6-phosphate  (cytosol)
   Genes: WP_040272085.1

28. L-arabinose isomerase, EC 5.3.1.4
   L-Arabinose <=> L-Ribulose  (cytosol)
   Genes: WP_040273475.1

29. L-ribulokinase (L-ribulose), EC 2.7.1.16
   ATP + L-Ribulose => ADP + H+ + L-Ribulose 5-phosphate  (cytosol)
   Genes: WP_040272543.1 or WP_052809774.1

30. L-ribulose-phosphate 4-epimerase, EC 5.1.3.4
   L-Ribulose 5-phosphate <=> D-Xylulose 5-phosphate  (cytosol)
   Genes: WP_040273477.1

31. Arginine deiminase, EC 3.5.3.6
   L-Arginine + H2O => L-Citrulline + Ammonium  (cytosol)
   Genes: WP_040270091.1

32. 6-phospho-beta-glucosidase
   H2O + 6pgg c => D-Glucose 6-phosphate + D-Glucose  (cytosol)
   Genes: WP_040275374.1

33. Phosphoglucomutase, EC 5.4.2.5
   D-Glucose 1-phosphate <=> D-Glucose 6-phosphate  (cytosol)
   Genes: WP_040272108.1

34. Alpha,alpha-trehalose-phosphate synthase (UDP-forming), EC 2.4.1.15
   D-Glucose 6-phosphate + UDPglucose => H+ + Alpha,alpha'-Trehalose 6-phosphate + UDP  (cytosol)
   Genes: WP_040270069.1

35. Trehalose-phosphatase, EC 3.1.3.12
   H2O + Alpha,alpha'-Trehalose 6-phosphate => Phosphate + Trehalose  (cytosol)
   Genes: WP_040269998.1

36. Maltose trehalose isomerase, EC 5.4.99.16
   Trehalose <=> Maltose  (cytosol)
   Genes: WP_040270850.1 or WP_084722861.1

37. Amylomaltase (maltotriose), EC 2.4.1.25
   Maltose + Maltotriose => D-Glucose + Maltotetraose  (cytosol)
   Genes: WP_040276282.1

38. Xylose isomerase, EC 5.3.1.5
   D-Glucose <=> D-Fructose  (cytosol)
   Genes: WP_040275543.1

39. Hexokinase (D-fructose:ATP), EC 2.7.1.4
   ATP + D-Fructose => ADP + D-Fructose 6-phosphate + H+  (cytosol)
   Genes: WP_040276860.1 or WP_052809865.1 or WP_084723196.1

40. Mannose-6-phosphate isomerase, EC 5.3.1.8
   D-Mannose 6-phosphate <=> D-Fructose 6-phosphate  (cytosol)
   Genes: WP_040272865.1 or WP_040276111.1 or WP_052809821.1

41. Amylomaltase (maltotetraose), EC 2.4.1.25
   Maltose + Maltotetraose => D-Glucose + Maltopentaose  (cytosol)
   Genes: WP_040276282.1

42. Amylomaltase (maltopentaose), EC 2.4.1.25
   Maltose + Maltopentaose => D-Glucose + Maltohexaose  (cytosol)
   Genes: WP_040276282.1

43. Amylomaltase (maltohexaose), EC 2.4.1.25
   Maltose + Maltohexaose => D-Glucose + Maltoheptaose  (cytosol)
   Genes: WP_040276282.1

44. Maltodextrin glucosidase (maltoheptaose), EC 3.2.1.20
   H2O + Maltoheptaose => D-Glucose + Maltohexaose  (cytosol)
   Genes: WP_040274837.1

45. Maltodextrin glucosidase (maltohexaose), EC 3.2.1.20
   H2O + Maltohexaose => D-Glucose + Maltopentaose  (cytosol)
   Genes: WP_040274837.1

46. Maltodextrin glucosidase (maltopentaose), EC 3.2.1.74
   H2O + Maltopentaose => D-Glucose + Maltotetraose  (cytosol)
   Genes: WP_040274837.1

47. Maltodextrin glucosidase (maltotetraose)
   H2O + Maltotetraose => D-Glucose + Maltotriose  (cytosol)
   Genes: WP_040274837.1

48. Maltodextrin glucosidase (maltotriose), EC 3.2.1.20
   H2O + Maltotriose => D-Glucose + Maltose  (cytosol)
   Genes: WP_040274837.1

49. 3,5-cyclic-nucleotide phosphodiesterase
   H2O + Cyclic diguanosine monophosphate => H+ + 5-Phosphoguanylyl(3->5)guanosine  (cytosol)
   Genes: WP_040270043.1 or WP_040270826.1 or WP_040271096.1 or WP_040275295.1 or WP_052809402.1 or WP_052810231.1 or WP_084722881.1

50. Cytidine hydrolase, EC 3.2.2.8
   Cytidine + H2O => Cytosine + D-Ribose  (cytosol)
   Genes: WP_040275282.1

51. Ribokinase, EC 2.7.1.15
   ATP + D-Ribose => ADP + H+ + Alpha-D-Ribose 5-phosphate  (cytosol)
   Genes: WP_040269922.1 or WP_052810018.1

52. 2-dehydro-3-deoxygluconokinase, EC 2.7.1.45
   2-Dehydro-3-deoxy-D-gluconate + ATP => 2-Dehydro-3-deoxy-D-gluconate 6-phosphate + ADP + H+  (cytosol)
   Genes: WP_052809865.1

53. Deoxyribokinase, EC 2.7.1.15
   ATP + Deoxyribose => 2-Deoxy-D-ribose 5-phosphate + ADP + H+  (cytosol)
   Genes: WP_040269922.1

54. Deoxyribose-phosphate aldolase, EC 4.1.2.4
   2-Deoxy-D-ribose 5-phosphate => Acetaldehyde + Glyceraldehyde 3-phosphate  (cytosol)
   Genes: WP_040270598.1

55. Aldehyde dehydrogenase (acetaldehyde, NAD), EC 1.2.1.5
   Acetaldehyde + H2O + Nicotinamide adenine dinucleotide => Acetate + 2 H+ + Nicotinamide adenine dinucleotide - reduced  (cytosol)
   Genes: WP_040270415.1 or WP_040270883.1 or WP_040273701.1 or WP_040274552.1 or WP_052809658.1 or WP_052809975.1

56. Beta-fructofuranosidase, EC 3.2.1.26
   H2O + Sucrose 6-phosphate => D-Fructose + D-Glucose 6-phosphate  (cytosol)

57. Formyl-CoA Transferase, EC 2.8.3.16
   Formyl-CoA + Oxalate <=> Formate + Oxalyl-CoA  (cytosol)
   Genes: WP_040272780.1

58. A-galactosidase (melibiose), EC 3.2.1.22
   H2O + Melibiose => D-Galactose + D-Glucose  (cytosol)
   Genes: WP_040274837.1 or WP_084723355.1

59. Galactokinase, EC 2.7.1.6
   ATP + D-Galactose <=> ADP + Alpha-D-Galactose 1-phosphate + H+  (cytosol)
   Genes: WP_084723392.1

60. Hydroxypyruvate isomerase, EC 5.3.1.22
   Hydroxypyruvate <=> 2-Hydroxy-3-oxopropanoate  (cytosol)
   Genes: WP_040273507.1

61. Tartronate semialdehyde reductase, EC 1.1.1.60
   2-Hydroxy-3-oxopropanoate + H+ + Nicotinamide adenine dinucleotide - reduced <=> (R)-Glycerate + Nicotinamide adenine dinucleotide  (cytosol)
   Genes: WP_040273505.1

62. Ketoinositol reductase
   Myo-Inositol + Nicotinamide adenine dinucleotide phosphate <=> H+ + Nicotinamide adenine dinucleotide phosphate - reduced + 2-Inosose  (cytosol)
   Genes: WP_084722990.1

63. B-galactosidase, EC 3.2.1.23
   H2O + Lactose => D-Galactose + D-Glucose  (cytosol)
   Genes: WP_040271593.1 or WP_052809964.1

64. B-galactosidase, EC 3.2.1.23
   H2O + Lactose => D-Galactose + D-Glucose  (periplasm)
   Genes: WP_040273205.1 or WP_052809964.1

65. Malate decarboxylating oxidoreductase (decarboxylating), EC 1.1.1.83
   D-Malate + Nicotinamide adenine dinucleotide => CO2 + Nicotinamide adenine dinucleotide - reduced + Pyruvate  (cytosol)
   Genes: WP_052809431.1

66. Methylmalonyl-CoA mutase, EC 5.4.99.2
   Succinyl-CoA => (R)-Methylmalonyl-CoA  (cytosol)
   Genes: (WP_040275997.1 and WP_040275998.1) or (WP_040276925.1 and WP_052810057.1)

67. Methylmalonyl-CoA epimerase, EC 5.1.99.1
   (R)-Methylmalonyl-CoA <=> (S)-Methylmalonyl-CoA  (cytosol)
   Genes: WP_040276821.1 or WP_052810067.1

68. Phosphoglycolate phosphatase, EC 3.1.3.18
   2-Phosphoglycolate + H2O => Glycolate + Phosphate  (cytosol)
   Genes: WP_040276370.1 or WP_052809801.1 or WP_084723362.1

69. Glycolate oxidase
   Glycolate + Ubiquinone-8 => Glyoxylate + Ubiquinol-8  (cytosol)
   Genes: WP_084723049.1 or (WP_040273554.1 and WP_052809770.1 and WP_084723152.1)

70. Glycolate oxidase
   Glycolate + Menaquinone 8 => Glyoxylate + Menaquinol 8  (cytosol)
   Genes: WP_084723049.1 or (WP_040273554.1 and WP_052809770.1 and WP_084723152.1)

71. Glycolate oxidase
   2-Demethylmenaquinone 8 + Glycolate => 2-Demethylmenaquinol 8 + Glyoxylate  (cytosol)
   Genes: WP_084723049.1 or (WP_040273554.1 and WP_052809770.1 and WP_084723152.1)

72. Phosphomannomutase, EC 5.4.2.8
   D-Mannose 1-phosphate <=> D-Mannose 6-phosphate  (cytosol)
   Genes: WP_040270594.1 or WP_040272143.1 or WP_040272865.1 or WP_040274879.1

73. Mannose 6-phosphate phosphatase
   H2O + D-Mannose 6-phosphate => D-Mannose + Phosphate  (cytosol)
   Genes: WP_040271893.1

74. L-rhamnose isomerase, EC 5.3.1.14
   L-Rhamnose <=> L-Rhamnulose  (cytosol)
   Genes: WP_040276104.1

75. Rhamnulokinase, EC 2.7.1.5
   ATP + L-Rhamnulose => ADP + H+ + L-Rhamnulose 1-phosphate  (cytosol)
   Genes: WP_040276107.1

76. Rhamnulose-1-phosphate aldolase, EC 4.1.2.19
   L-Rhamnulose 1-phosphate <=> Dihydroxyacetone phosphate + L-Lactaldehyde  (cytosol)

77. Lactaldehyde dehydrogenase, EC 1.2.1.22
   H2O + L-Lactaldehyde + Nicotinamide adenine dinucleotide => 2 H+ + L-Lactate + Nicotinamide adenine dinucleotide - reduced  (cytosol)
   Genes: WP_040270883.1 or WP_040273687.1 or WP_040274552.1

78. Lacaldehyde reductase (S-propane-1,2-diol forming), EC 1.1.1.77
   H+ + L-Lactaldehyde + Nicotinamide adenine dinucleotide - reduced <=> (S)-Propane-1,2-diol + Nicotinamide adenine dinucleotide  (cytosol)
   Genes: WP_040270448.1 or WP_040271219.1

79. Sucrose hydrolyzing enzyme, EC 3.2.1.48
   H2O + Sucrose => D-Fructose + D-Glucose  (cytosol)

80. UDPglucose 4-epimerase, EC 5.1.3.2
   UDPglucose <=> UDPgalactose  (cytosol)
   Genes: WP_040272460.1 or WP_040272795.1 or WP_040272876.1 or WP_040275985.1 or WP_040276199.1 or WP_084723001.1

81. Uridine hydrolase, EC 3.2.2.3
   H2O + Uridine => D-Ribose + Uracil  (cytosol)
   Genes: WP_040275282.1

82. Xylose isomerase, EC 5.3.1.5
   D-Xylose <=> D-Xylulose  (cytosol)
   Genes: WP_040275543.1

83. Xylulokinase, EC 2.7.1.17
   ATP + D-Xylulose => ADP + H+ + D-Xylulose 5-phosphate  (cytosol)
   Genes: WP_040275545.1

Subsystem: Alternate Carbon Metabolism